Prephenate biosynthesis in Listeria grayi DSM 20601

Class: Metabolic intermediate biosynthesis. Proteins placed by automatic annotation (unreviewed entries).

Sub-pathway: prephenate from chorismate
Step 1 of 1: chorismate mutase (EC 5.4.99.5). Genes: aroH (HMPREF0556_11097, D7UXY6)
  chorismate = prephenate [RHEA:13897]
